# Protein homeostasis > ubiquitin-proteasome system > membrane-associated protein degradation > ER-associated protein degradation (ERAD) > HRD1 E3 ubiquitin ligase complex > E2 ubiquitin-conjugating component Ubc7/13/14

Organism: Chlamydomonas reinhardtii
Source: MapMan bin assignment (PLAZA 5.0)

Genes assigned to this bin (1):
- CHLRE_12g546650v5 (uncharacterized protein)

Identifier: 19.2.4.2.1.2
Parent bin: Protein homeostasis > ubiquitin-proteasome system > membrane-associated protein degradation > ER-associated protein degradation (ERAD) > HRD1 E3 ubiquitin ligase complex
